# Riboflavin metabolism - Corynebacterium yudongzhengii
KEGG pathway cyz00740
Organism: Corynebacterium yudongzhengii (Prokaryotes > Bacteria > Actinomycetota > Corynebacterium)
Projected from a reference pathway through KEGG orthologs, so not all of it need apply to this organism.
Only part of this genome's gene assignments is listed here.
Class: Metabolism > Metabolism of cofactors and vitamins

Reactions
- 2,5-Diamino-6-(5-phospho-D-ribosylamino)pyrimidin-4(3H)-one => 5-Amino-6-(5'-phosphoribosylamino)uracil. 2,5-Diamino-6-(5-phospho-D-ribosylamino)pyrimidin-4(3H)-one + H2O <=> 5-Amino-6-(5'-phosphoribosylamino)uracil + Ammonia (R03459, EC 3.5.4.26). Catalysed by diaminohydroxyphosphoribosylaminopyrimidine deaminase / 5-amino-6-(5-phosphoribosylamino)uracil reductase: ribD (C3B44_05300).
- 5-Amino-6-(5'-phosphoribosylamino)uracil => 5-Amino-6-(5'-phospho-D-ribitylamino)uracil. 5-Amino-6-(5'-phospho-D-ribitylamino)uracil + NADP+ <=> 5-Amino-6-(5'-phosphoribosylamino)uracil + NADPH + H+ (R03458, EC 1.1.1.193). Catalysed by diaminohydroxyphosphoribosylaminopyrimidine deaminase / 5-amino-6-(5-phosphoribosylamino)uracil reductase: ribD.
- Riboflavin => FMN. ATP + Riboflavin <=> ADP + FMN (R00549, EC 2.7.1.26). Catalysed by riboflavin kinase / FMN adenylyltransferase: C3B44_04555.
- FMN => FAD. ATP + FMN <=> Diphosphate + FAD (R00161, EC 2.7.7.2). Catalysed by riboflavin kinase / FMN adenylyltransferase: C3B44_04555.
- Prenol => Dimethylallyl phosphate. Prenol + ATP <=> Dimethylallyl phosphate + ADP (R12897, EC 2.7.1.-). Catalysed by hydroxyethylthiazole kinase: C3B44_09940.
